Glycine, serine and threonine metabolism - Corynebacterium heidelbergense
KEGG pathway chei00260
Organism: Corynebacterium heidelbergense (Prokaryotes > Bacteria > Actinomycetota > Corynebacterium)
Genes are placed on KEGG's reference pathway by orthology. The organism may not use every step.
Class: Metabolism > Amino acid metabolism

Serine is derived from 3-phospho-D-glycerate, an intermediate of glycolysis, and glycine is derived from serine. Threonine is an essential amino acid, which animals cannot synthesize. In bacteria and plants, threonine is derived from aspartate.

Threonine biosynthesis, aspartate => homoserine => threonine (module M00018, complete in this genome)
1. L-Aspartate => 4-Phospho-L-aspartate. ATP + L-Aspartate <=> ADP + 4-Phospho-L-aspartate (R00480, EC 2.7.2.4). Catalysed by aspartate kinase: lysC (CHEID_09900).
2. 4-Phospho-L-aspartate => L-Aspartate 4-semialdehyde. L-Aspartate 4-semialdehyde + Orthophosphate + NADP+ <=> 4-Phospho-L-aspartate + NADPH + H+ (R02291, EC 1.2.1.11). Catalysed by aspartate-semialdehyde dehydrogenase: asd (CHEID_09895).
3. L-Aspartate 4-semialdehyde <=> L-Homoserine. L-Homoserine + NAD+ <=> L-Aspartate 4-semialdehyde + NADH + H+ (R01773, EC 1.1.1.3). Catalysed by homoserine dehydrogenase: hom (CHEID_06890). Alternatively: L-Homoserine + NADP+ <=> L-Aspartate 4-semialdehyde + NADPH + H+ (R01775, EC 1.1.1.3). Catalysed by homoserine dehydrogenase: hom.
4. L-Homoserine => O-Phospho-L-homoserine. ATP + L-Homoserine <=> ADP + O-Phospho-L-homoserine (R01771, EC 2.7.1.39). Catalysed by homoserine kinase: thrB (CHEID_06880).
5. O-Phospho-L-homoserine => L-Threonine. O-Phospho-L-homoserine + H2O <=> L-Threonine + Orthophosphate (R01466, EC 4.2.3.1). Catalysed by threonine synthase: thrC (CHEID_06885).

Serine biosynthesis, glycerate-3P => serine (module M00020, complete in this genome)
1. 3-Phospho-D-glycerate <=> 3-Phosphonooxypyruvate. 3-Phospho-D-glycerate + NAD+ <=> 3-Phosphonooxypyruvate + NADH + H+ (R01513, EC 1.1.1.95). Catalysed by D-3-phosphoglycerate dehydrogenase / 2-oxoglutarate reductase: serA (CHEID_06555).
2. 3-Phosphonooxypyruvate <=> O-Phospho-L-serine. O-Phospho-L-serine + 2-Oxoglutarate <=> 3-Phosphonooxypyruvate + L-Glutamate (R04173, EC 2.6.1.52). Catalysed by phosphoserine aminotransferase: serC (CHEID_02160).
3. O-Phospho-L-serine => L-Serine. O-Phospho-L-serine + H2O <=> L-Serine + Orthophosphate (R00582, EC 3.1.3.3). Catalysed by phosphoserine phosphatase: serB1 (CHEID_02830).

Betaine biosynthesis, choline => betaine (module M00555, complete in this genome)
1. Choline => Betaine aldehyde. Choline + Acceptor <=> Betaine aldehyde + Reduced acceptor (R01025, EC 1.1.99.1). Catalysed by choline dehydrogenase: betA (CHEID_06185).
2. Betaine aldehyde => Betaine. Betaine aldehyde + NAD+ + H2O <=> Betaine + NADH + 2 H+ (R02565, EC 1.2.1.8). Catalysed by betaine-aldehyde dehydrogenase: gbsA (CHEID_06170). Alternatively: Betaine aldehyde + NADP+ + H2O <=> Betaine + NADPH + 2 H+ (R02566, EC 1.2.1.8). Catalysed by betaine-aldehyde dehydrogenase: gbsA.

Glycine cleavage system (module M00621, complete in this genome)
1. Glycine + Lipoylprotein <=> [Protein]-S8-aminomethyldihydrolipoyllysine + CO2 (R03425, EC 1.4.4.2). Catalysed by glycine cleavage system P protein (glycine dehydrogenase): gcvP (CHEID_01085).
2. [Protein]-S8-aminomethyldihydrolipoyllysine + Tetrahydrofolate <=> Dihydrolipoylprotein + 5,10-Methylenetetrahydrofolate + Ammonia (R04125, EC 2.1.2.10). Catalysed by glycine cleavage system T protein (aminomethyltransferase): gcvT (CHEID_01090).
3. Dihydrolipoylprotein => Lipoylprotein. Dihydrolipoylprotein + NAD+ <=> Lipoylprotein + NADH + H+ (R03815, EC 1.8.1.4). Catalysed by dihydrolipoyl dehydrogenase: lpd (CHEID_09615).
4. From the substrate of step 2: Glycine + Tetrahydrofolate => Ammonia + 5,10-Methylenetetrahydrofolate. Glycine + Tetrahydrofolate + NAD+ <=> 5,10-Methylenetetrahydrofolate + Ammonia + CO2 + NADH + H+ (R01221, EC 1.4.1.27). Catalysed by glycine cleavage system P protein (glycine dehydrogenase): gcvP; dihydrolipoyl dehydrogenase: lpd; glycine cleavage system T protein (aminomethyltransferase): gcvT; glycine cleavage system H protein: gcvH (CHEID_01095).

Betaine degradation, bacteria, betaine => pyruvate (module M00975, partly present)
1. Betaine => N,N-Dimethylglycine. Reaction R13016. No gene is listed for this step.
2. N,N-Dimethylglycine => Sarcosine. Reaction R01564 or R01565 or R13028. No gene is listed for this step.
3. Sarcosine => Glycine. Sarcosine + H2O + Oxygen <=> Glycine + Formaldehyde + Hydrogen peroxide (R00610, EC 1.5.3.1). Catalysed by sarcosine oxidase: soxA (CHEID_09600).
4. Glycine <=> L-Serine. 5,10-Methylenetetrahydrofolate + Glycine + H2O <=> Tetrahydrofolate + L-Serine (R00945, EC 2.1.2.1). Catalysed by glycine hydroxymethyltransferase: glyA1 (CHEID_07655).
5. L-Serine => Pyruvate. L-Serine <=> Pyruvate + Ammonia (R00220, EC 4.3.1.17, 4.3.1.19). Catalysed by L-serine dehydratase: tdcG (CHEID_07880); threonine dehydratase: ilvA (CHEID_06685).

Further reactions
* L-2,4-Diaminobutanoate => 1,3-Diaminopropane. L-2,4-Diaminobutanoate <=> 1,3-Diaminopropane + CO2 (R07650, EC 4.1.1.86). Catalysed by L-2,4-diaminobutyrate decarboxylase: ddc (CHEID_08995).
* Creatine => Sarcosine. Creatine + H2O <=> Sarcosine + Urea (R01566, EC 3.5.3.3). Catalysed by creatinase: CHEID_09585.
* L-Threonine => 2-Oxobutanoate. L-Threonine <=> 2-Oxobutanoate + Ammonia (R00996, EC 4.3.1.19). Catalysed by threonine dehydratase: ilvA.
* L-Serine => L-Tryptophan. L-Serine + Indoleglycerol phosphate <=> L-Tryptophan + D-Glyceraldehyde 3-phosphate + H2O (R02722, EC 4.2.1.20). Catalysed by tryptophan synthase alpha chain: trpA (CHEID_04340); tryptophan synthase beta chain: trpB (CHEID_04335).
* 2-Phospho-D-glycerate <=> 3-Phospho-D-glycerate (R01518, EC 5.4.2.11). Catalysed by 2,3-bisphosphoglycerate-dependent phosphoglycerate mutase: gpmA (CHEID_09410).

Modules complete in this genome
* Serine biosynthesis, glycerate-3P => serine (M00020)
* Threonine biosynthesis, aspartate => homoserine => threonine (M00018)
* Betaine biosynthesis, choline => betaine (M00555)
* Glycine cleavage system (M00621)
